# Lipid metabolism > fatty acid biosynthesis > citrate shuttle > cytosolic NADP-dependent malic enzyme

Organism: Davidia involucrata
Source: MapMan bin assignment (PLAZA 5.0)

Genes assigned to this bin (4):
Dinv27920 Dinv23387 Dinv30438 Dinv37981

Identifier: 5.1.1.4
Parent bin: Lipid metabolism > fatty acid biosynthesis > citrate shuttle
